Cofactor and Prosthetic Group Biosynthesis in Massiliomicrobiota timonensis SN16
Subsystem of EMBL GEMs Massiliomicrobiota timonensis SN16, a genome-scale metabolic model of Massiliomicrobiota timonensis SN16. It holds 60 reactions and 30 genes.
The model file names no subsystems; reactions are grouped by the subsystem or pathway that their identifiers have in BiGG, VMH, KEGG or MetaCyc, so a group may be only a fragment of its pathway.

1. 4-amino-2-methyl-5-phosphomethylpyrimidine synthetase (AMPMS2)
   5-amino-1-(5-phospho-D-ribosyl)imidazole + H2O + NAD+ -> 4-Amino-2-methyl-5-phosphomethylpyrimidine + 2 Formate + 3 H+ + NADH  (cytosol)

2. Phosphomethylpyrimidine kinase (PMPK), EC 2.7.4.7
   4-Amino-2-methyl-5-phosphomethylpyrimidine + ATP -> 2-Methyl-4-amino-5-hydroxymethylpyrimidine diphosphate + ADP  (cytosol)

3. Thiamine-phosphate diphosphorylase (TMPPP), EC 2.5.1.3
   2-Methyl-4-amino-5-hydroxymethylpyrimidine diphosphate + 4-Methyl-5-(2-phosphoethyl)-thiazole + H+ -> Diphosphate + Thiamin monophosphate  (cytosol)

4. Thiamine-phosphate kinase (TMPK), EC 2.7.4.16
   ATP + Thiamin monophosphate -> ADP + Thiamine diphosphate  (cytosol)

5. Biotin synthase (BTS3r), EC 2.8.1.6
   Dethiobiotin + 2 Sulfur <-> Biotin + Hydrogen sulfide  (cytosol)

6. Dihydrofolate reductase (DHFR), EC 1.5.1.3
   7,8-Dihydrofolate + H+ + NADPH <-> NADP+ + 5,6,7,8-Tetrahydrofolate  (cytosol)
   Genes: WP_072471038.1

7. 1-deoxy-D-xylulose 5-phosphate synthase (DXPS), EC 2.2.1.7
   Glyceraldehyde 3-phosphate + H+ + Pyruvate -> CO2 + 1-deoxy-D-xylulose 5-phosphate  (cytosol)

8. 1-deoxy-D-xylulose reductoisomerase (DXPRIi), EC 1.1.1.267
   1-deoxy-D-xylulose 5-phosphate + H+ + NADPH -> 2-C-methyl-D-erythritol 4-phosphate + NADP+  (cytosol)

9. 2-C-methyl-D-erythritol 4-phosphate cytidylyltransferase (MEPCT), EC 2.7.7.60
   2-C-methyl-D-erythritol 4-phosphate + CTP + H+ -> 4-(cytidine 5'-diphospho)-2-C-methyl-D-erythritol + Diphosphate  (cytosol)
   Genes: WP_072471928.1

10. 4-(cytidine 5'-diphospho)-2-C-methyl-D-erythritol kinase (CDPMEK), EC 2.7.1.148
   4-(cytidine 5'-diphospho)-2-C-methyl-D-erythritol + ATP -> 2-phospho-4-(cytidine 5'-diphospho)-2-C-methyl-D-erythritol + ADP + H+  (cytosol)
   Genes: WP_072471062.1

11. 2-C-methyl-D-erythritol 2,4-cyclodiphosphate synthase (MECDPS), EC 4.6.1.12
   2-phospho-4-(cytidine 5'-diphospho)-2-C-methyl-D-erythritol -> 2-C-methyl-D-erythritol 2,4-cyclodiphosphate + CMP  (cytosol)
   Genes: WP_072471927.1

12. 2C-methyl-D-erythritol 2,4 cyclodiphosphate dehydratase (MECDPDH2)
   2-C-methyl-D-erythritol 2,4-cyclodiphosphate + NADH -> 1-hydroxy-2-methyl-2-(E)-butenyl 4-diphosphate + H2O + NAD+  (cytosol)
   Genes: WP_072471534.1

13. 1-hydroxy-2-methyl-2-(E)-butenyl 4-diphosphate reductase (dmpp) (DMPPS), EC 1.17.1.2
   H+ + 1-hydroxy-2-methyl-2-(E)-butenyl 4-diphosphate + NADH -> Dimethylallyl diphosphate + H2O + NAD+  (cytosol)
   Genes: WP_072471506.1

14. Dimethylallyltranstransferase (DMATT), EC 2.5.1.1
   Dimethylallyl diphosphate + Isopentenyl diphosphate -> Geranyl diphosphate + Diphosphate  (cytosol)
   Genes: WP_083431158.1

15. Geranyltranstransferase (GRTT), EC 2.5.1.10
   Geranyl diphosphate + Isopentenyl diphosphate -> Farnesyl diphosphate + Diphosphate  (cytosol)
   Genes: WP_083431158.1

16. Octaprenyl pyrophosphate synthase (OCTDPS), EC 2.5.1.90
   Farnesyl diphosphate + 5 Isopentenyl diphosphate -> All-trans-Octaprenyl diphosphate + 5 Diphosphate  (cytosol)

17. 1,4-dihydroxy-2-naphthoate octaprenyltransferase (DHNAOT)
   1,4-Dihydroxy-2-naphthoate + All-trans-Octaprenyl diphosphate -> 2-Demethylmenaquinone 8 + CO2 + H+ + Diphosphate  (cytosol)

18. Undecaprenyl diphosphate synthase (UDCPDPS), EC 2.5.1, 2.5.1.31, 2.5.1.
   Farnesyl diphosphate + 8 Isopentenyl diphosphate -> 8 Diphosphate + Undecaprenyl diphosphate  (cytosol)
   Genes: WP_072471537.1

19. Isopentenyl-diphosphate D-isomerase (IPDDI), EC 5.3.3.2
   Isopentenyl diphosphate <-> Dimethylallyl diphosphate  (cytosol)
   Genes: WP_072471959.1

20. 1-hydroxy-2-methyl-2-(E)-butenyl 4-diphosphate reductase (ipdp) (IPDPS), EC 1.17.1.2
   H+ + 1-hydroxy-2-methyl-2-(E)-butenyl 4-diphosphate + NADH -> H2O + Isopentenyl diphosphate + NAD+  (cytosol)
   Genes: WP_072471506.1

21. Thiazole phosphate synthesis (THZPSN)
   ATP + L-Cysteine + 1-deoxy-D-xylulose 5-phosphate + L-Tyrosine -> 4-Methyl-5-(2-phosphoethyl)-thiazole + L-Alanine + AMP + CO2 + H+ + H2O + Diphosphate + 4-Hydroxy-benzyl alcohol  (cytosol)

22. Glutathione oxidoreductase (GTHOr), EC 1.8.1.7
   Oxidized glutathione + H+ + NADPH <-> 2 Reduced glutathione + NADP+  (cytosol)

23. Formaldehyde glutathione ligase (spontaneous) (FALGTHLs), EC 4.4.1.22
   Formaldehyde + Reduced glutathione <-> Hydroxymethylglutathione  (cytosol)
   Genes: none (spontaneous)

24. Formaldehyde dehydrogenase (FALDH2), EC 1.1.1, 1.1.1.284
   Hydroxymethylglutathione + NAD+ <-> S-Formylglutathione + H+ + NADH  (cytosol)

25. S-Formylglutathione hydralase (SFGTHi), EC 3.1.2.12
   S-Formylglutathione + H2O -> Formate + Reduced glutathione + H+  (cytosol)
   Genes: WP_072472021.1

26. GTP diphosphokinase (GTPDPK), EC 2.7.6.5
   ATP + GTP -> AMP + Guanosine 3'-diphosphate 5'-triphosphate + H+  (cytosol)
   Genes: WP_072471481.1

27. Guanosine 3'-diphosphate 5'-triphosphate 3'-diphosphatase (GDPTPDP), EC 3.1.7.2
   Guanosine 3'-diphosphate 5'-triphosphate + H2O -> GTP + Diphosphate  (cytosol)

28. Lipoyl(octanoyl) transferase (LIPOCT)
   H+ + Octanoyl-ACP (n-C8:0ACP) -> Acyl carrier protein + Octanoate (protein bound)  (cytosol)

29. Lipoate synthase (LIPOS)
   [4Fe-4S] iron-sulfur cluster + 2 S-Adenosyl-L-methionine + H+ + NAD+ + Octanoate (protein bound) -> [2Fe-2S] iron-sulfur cluster + 2 5'-Deoxyadenosine + 2 Fe2+ + Lipoate (protein bound) + 2 L-Methionine + NADH  (cytosol)

30. Biotin synthase (BTS5)
   [2Fe-2S] iron-sulfur cluster + S-Adenosyl-L-methionine + Dethiobiotin -> [2Fe-1S] desulfurated iron-sulfur cluster + Biotin + 5'-Deoxyadenosine + H+ + L-Methionine  (cytosol)

31. ISC [2Fe-2S] regeneration (I2FE2SR)
   [2Fe-1S] desulfurated iron-sulfur cluster + IscS with bound sulfur + IscU scaffold protein -> 4 H+ + IscS sulfur acceptor protein + IscU with bound [2Fe-2S] cluster  (cytosol)
   Genes: WP_072471203.1 and WP_072471955.1

32. ISC Cysteine desulfuration (ICYSDS)
   L-Cysteine + IscS sulfur acceptor protein -> L-Alanine + IscS with bound sulfur  (cytosol)
   Genes: WP_072471203.1

33. ISC [2Fe-2S] Synthesis II (I2FE2SS2)
   FADH2 + 2 Fe2+ + 2 IscS with bound sulfur + IscU with bound [2Fe-2S] cluster -> FAD + 6 H+ + 2 IscS sulfur acceptor protein + IscU with two bound [2Fe-2S] clusters  (cytosol)
   Genes: WP_072471203.1 and WP_072471955.1

34. ISC [4Fe-4S] Reduction (I4FE4SR)
   FADH2 + 2 H+ + IscU with two bound [2Fe-2S] clusters -> FAD + IscU with bound [4Fe-4S] cluster  (cytosol)
   Genes: WP_072471203.1 and WP_072471955.1

35. ISC [4Fe-4S] Transfer (I4FE4ST)
   4 H+ + IscU with bound [4Fe-4S] cluster -> [4Fe-4S] iron-sulfur cluster + IscU scaffold protein  (cytosol)
   Genes: WP_072471203.1 and WP_072471955.1

36. ISC [2Fe-2S] Transfer (I2FE2ST)
   4 H+ + IscU with bound [2Fe-2S] cluster -> [2Fe-2S] iron-sulfur cluster + IscU scaffold protein  (cytosol)
   Genes: WP_072471203.1 and WP_072471955.1

37. 5'-deoxyadenosine nuclosidase (5DOAN)
   5'-Deoxyadenosine + H2O -> 5'-deoxyribose + Adenine  (cytosol)

38. NAD diphosphatase (NADDP), EC 3.6.1.9
   H2O + NAD+ -> AMP + 2 H+ + NMN  (cytosol)
   Genes: WP_072471074.1

39. Nicotinamide-nucleotide adenylyltransferase (NMNAT), EC 2.7.7.18
   ATP + H+ + NMN -> NAD+ + Diphosphate  (cytosol)
   Genes: WP_072471285.1

40. NAD kinase (NADK), EC 2.7.1.23
   ATP + NAD+ -> ADP + H+ + NADP+  (cytosol)
   Genes: WP_072471443.1

41. NAD synthase (nh3) (NADS1), EC 6.3.1.5
   ATP + Deamino-NAD+ + Ammonium -> AMP + H+ + NAD+ + Diphosphate  (cytosol)
   Genes: WP_072471089.1

42. Nicotinamidase (NNAM), EC 3.5.1.19
   H2O + Nicotinamide -> Nicotinate + Ammonium  (cytosol)
   Genes: WP_072471693.1 or WP_072472171.1

43. Naphthoate synthase (NPHS), EC 4.1.3.36
   O-Succinylbenzoyl-CoA -> CoA + 1,4-Dihydroxy-2-naphthoate  (cytosol)

44. Pantothenate kinase (PNTK), EC 2.7.1.33
   ATP + (R)-Pantothenate -> D-4'-Phosphopantothenate + ADP + H+  (cytosol)
   Genes: WP_072471411.1

45. Phosphopantothenate-cysteine ligase (PPNCL2), EC 6.3.2.5
   D-4'-Phosphopantothenate + CTP + L-Cysteine -> N-((R)-4-Phosphopantothenoyl)-L-cysteine + CMP + H+ + Diphosphate  (cytosol)
   Genes: WP_072472252.1

46. Phosphopantothenoylcysteine decarboxylase (PPCDC), EC 4.1.1.36
   N-((R)-4-Phosphopantothenoyl)-L-cysteine + H+ -> CO2 + Pantetheine 4'-phosphate  (cytosol)
   Genes: WP_072472252.1

47. Pantetheine-phosphate adenylyltransferase (PTPATi), EC 2.7.7.3
   ATP + H+ + Pantetheine 4'-phosphate -> Dephospho-CoA + Diphosphate  (cytosol)
   Genes: WP_072471561.1

48. Dephospho-CoA kinase (DPCOAK), EC 2.7.1.24
   ATP + Dephospho-CoA -> ADP + CoA + H+  (cytosol)
   Genes: WP_083431128.1

49. Riboflavin kinase (RBFK), EC 2.7.1.26
   ATP + Riboflavin -> ADP + FMN + H+  (cytosol)
   Genes: WP_072471526.1

50. FMN adenylyltransferase (FMNAT), EC 2.7.7.2
   ATP + FMN + H+ -> FAD + Diphosphate  (cytosol)
   Genes: WP_072471526.1

51. FMN reductase (FMNRx), EC 1.5.1.42
   FMN + H+ + NADH -> Reduced FMN + NAD+  (cytosol)
   Genes: WP_083431251.1

52. Ribosylnicotinamide kinase (RNMK), EC 2.7.1.22
   ATP + N Ribosylnicotinamide C11H15N2O5 -> ADP + H+ + NMN  (cytosol)
   Genes: WP_072471766.1

53. 4-Hydroxy-L-threonine kinase (4HTHRK), EC 2.7.1
   4-Hydroxy-L-threonine + ATP -> ADP + H+ + O-Phospho-4-hydroxy-L-threonine  (cytosol)

54. 4-Hydroxy-L-threonine synthase (4HTHRS), EC 4.2.3.1
   H2O + O-Phospho-4-hydroxy-L-threonine -> 4-Hydroxy-L-threonine + Phosphate  (cytosol)
   Genes: WP_072471272.1

55. Hypothetical enyme (HYPOE), EC 3.1.3.74
   H2O + Pyridoxamine 5'-phosphate -> Phosphate + Pyridoxamine  (cytosol)
   Genes: WP_072471014.1

56. Pyridoxamine kinase (PYDAMK), EC 2.7.1.35
   ATP + Pyridoxamine -> ADP + H+ + Pyridoxamine 5'-phosphate  (cytosol)
   Genes: WP_072472010.1

57. Pyridoxine 5-phosphate phosphatase (PDXPP), EC 3.1.3.74
   H2O + Pyridoxine 5'-phosphate -> Phosphate + Pyridoxine  (cytosol)
   Genes: WP_072471014.1

58. Pyridoxine kinase (PYDXNK), EC 2.7.1.35
   ATP + Pyridoxine -> ADP + H+ + Pyridoxine 5'-phosphate  (cytosol)
   Genes: WP_072472010.1

59. Pyridoxal kinase (PYDXK), EC 2.7.1.35
   ATP + Pyridoxal -> ADP + H+ + Pyridoxal 5'-phosphate  (cytosol)
   Genes: WP_072472010.1

60. Pyridoxal 5-phosphate phosphatase (PYDXPP), EC 3.1.3.74
   H2O + Pyridoxal 5'-phosphate -> Phosphate + Pyridoxal  (cytosol)
   Genes: WP_072471014.1 or WP_072471629.1